EMBL GEMs Tepidimonas taiwanensis VT154 175: Reactions with no subsystem
Organism: Tepidimonas taiwanensis VT154 175
11 reactions and 9 genes.

- NAD+ + 1-Propanol ⇌ H+ + NADH + Propanal in the cytosol. Alcohol dehydrogenase (propanol) (EC 1.1.1.202), encoded by WP_043703552.1.
- Acetaldehyde + H2O + Ferredoxin (oxidized form 4:2) → Acetate + 3 H+ + Ferredoxin (reduced form 4:2) in the cytosol. Acetaldehyde:ferredoxin oxidoreductase, encoded by WP_043703046.1.
- O-Acetyl-L-serine + Thiosulfate → Acetate + S-Sulfo-L-cysteine in the cytosol. CYSS2 (EC 2.5.1.47), encoded by WP_052231362.1.
- 2 Reduced glutathione + S-Sulfo-L-cysteine ⇌ L-Cysteine + Oxidized glutathione + H+ + Sulfite in the cytosol. SCYSSL, no gene assigned.
- 0.000215957 10-Formyltetrahydrofolate + 0.497466 L-Alanine + 0.000215957 S-Adenosyl-L-methionine + 0.286451 L-Arginine + 0.233442 L-Asparagine + 0.233442 L-Aspartate + 52.4155 ATP + 0.00504062 Calcium + 0.00504062 Chloride + 0.000557809 CoA + 9.68419e-05 Co2+ + 0.129292 CTP + 0.000686609 Cu2+ + 0.0886878 L-Cysteine + 0.0253397 DATP + 0.0261638 DCTP + 0.0261638 DGTP + 0.0253397 DTTP + 0.000215957 FAD + 0.00650293 Fe2+ + 0.00756142 Fe3+ + 0.254849 L-Glutamine + 0.254849 L-Glutamate + 0.59329 Glycine + 0.208303 GTP + 47.0666 H2O + 0.0917461 L-Histidine + 0.281354 L-Isoleucine + 0.189029 Potassium + 0.436303 L-Leucine + 0.332324 L-Lysine + 0.148832 L-Methionine + 0.00840103 Magnesium + 0.000215957 5,10-Methylenetetrahydrofolate + 0.000669178 Mn2+ + 9.68419e-05 Menaquinol 8 + 0.00177318 NAD+ + 0.000432883 NADP+ + 0.179414 L-Phenylalanine + 0.214074 L-Proline + 0.000215957 Pyridoxal 5'-phosphate + 0.000215957 Riboflavin + 0.208977 L-Serine + 0.004201 Sulfate + 0.000215957 5,6,7,8-Tetrahydrofolate + 0.000215957 Thiamine diphosphate + 0.245675 L-Threonine + 0.0550478 L-Tryptophan + 0.133541 L-Tyrosine + 0.0968419 Undecaprenyl-diphospho-N-acetylmuramoyl-(N-acetylglucosamine)-L-ala-D-glu-meso-2,6-diaminopimeloyl-D-ala-D-ala + 0.139553 UTP + 0.409798 L-Valine + 0.000330231 Zinc → 52.2462 ADP + 52.2462 H+ + 52.242 Phosphate + 0.749462 Diphosphate in the cytosol. Biomass reaction, no gene assigned.
- Glutaredoxin (oxidized) + 2 Reduced glutathione → Glutaredoxin (reduced) + Oxidized glutathione in the cytosol. Glutaredoxin reductase (EC 1.8.4.2), encoded by WP_043699751.1 or WP_043700547.1.
- Acetoacetyl-CoA + H+ + NADH ⇌ NAD+ + S 3 Hydroxybutyryl CoA in the cytosol. 3 hydroxyacyl CoA dehydrogenase  acetoacetyl CoA, encoded by WP_043698154.1 or WP_043700720.1.
- S 3 Hydroxybutyryl CoA ⇌ Crotonoyl-CoA + H2O in the cytosol. 3 hydroxyacyl CoA dehydratase  3 hydroxybutanoyl CoA, no gene assigned.
- 3-Oxohexanoyl-CoA + CoA → Acetyl-CoA + Butanoyl-CoA in the cytosol. 3-ketoacyl-CoA thiolase (EC 2.3.1.9), encoded by WP_043700444.1.
- Acetoacetyl-CoA + Acetyl-CoA + H2O → CoA + H+ + Hydroxymethylglutaryl CoA in the cytosol. Hydroxymethylglutaryl CoA synthase (ir) (EC 2.3.3.10), no gene assigned.
- 3-Phospho-D-glycerate ⇌ D-Glycerate 2-phosphate in the cytosol. Phosphoglycerate mutase (EC 5.4.2.12), encoded by WP_043698702.1.